Path2Models BMID000000142228: Biotin metabolism
Organism: Gordonia sp. KTR9
9 reactions and 15 genes.
The model assigns no subsystems; reactions are grouped by the KEGG pathway of their KEGG reaction, so a group may be only a fragment of its pathway. Arrows are two-way because the pipeline did not curate directions.

reaction | equation | compartment | EC | gene rule | PMID
MNXR48741_i: Biotinyl-5'-AMP:apo-[carboxylase] ligase (AMP-forming) | H(+) + AMP + Holo-[carboxylase] <=> biotinyl-5'-AMP + Apo-[carboxylase] | intracellular | 6.3.4.10, 6.3.4.11, 6.3.4.15, 6.3.4.9 | KTR9_1778 | -
MNXR934_i: biotin:CoA ligase (AMP-forming) | H(+) + ATP + biotin <=> diphosphate(3-) + biotinyl-5'-AMP | intracellular | 6.2.1.11, 6.3.4.10, 6.3.4.11, 6.3.4.15, 6.3.4.9 | KTR9_1778 | -
MNXR59220_i: dethiobiotin:sulfur sulfurtransferase | 2 H(+) + dethiobiotin(1-) + 2 S-adenosyl-L-methionine + 2 e(-) + a sulfur acceptor <=> biotin + 2 5'-deoxyadenosine + 2 L-methionine zwitterion | intracellular | 2.8.1.6 | KTR9_2965 | -
MNXR1455_i: 7,8-Diaminononanoate:carbon-dioxide cyclo-ligase | 3 H(+) + dethiobiotin(1-) + ADP + phosphate <=> 7,8-diaminononanoate cation + CO(2) + ATP | intracellular | 6.3.3.3 | KTR9_2966 | -
MNXR733_i: 6-Carboxyhexanoyl-CoA:L-alanine C-carboxyhexanoyltransferase (decarboxylating) | H(+) + L-alanine zwitterion + pimeloyl-CoA(5-) <=> 8-amino-7-oxononanoic acid zwitterion + CoA + CO(2) | intracellular | 2.3.1.47 | KTR9_2967 | -
MNXR700_i: S-Adenosyl-L-methionine:8-amino-7-oxononanoate aminotransferase | 8-amino-7-oxononanoic acid zwitterion + S-adenosyl-L-methionine <=> 7,8-diaminononanoate cation + S-adenosyl-4-methylthio-2-oxobutanoate | intracellular | 2.6.1.62 | KTR9_2968 | -
MNXR61376_i: RXN-11484.c | 8-amino-7-oxononanoic acid zwitterion + CO(2) + holo-[acyl-carrier protein] <=> Pimelyl-[acyl-carrier protein] + L-alanine zwitterion | intracellular | 2.3.1.47 | KTR9_2967 | -
MNXR61368_i: 3-hydroxyglutaryl-[acp]-methyl-ester:NADP+ oxidoreductase | H(+) + NADPH + 3-Ketoglutaryl-[acp] methyl ester <=> NADP(+) + 3-Hydroxyglutaryl-[acp] methyl ester | intracellular | 1.1.1.100 | KTR9_1440 or KTR9_1461 or KTR9_1548 or KTR9_1760 or KTR9_3194 or KTR9_3884 or KTR9_3923 or KTR9_3998 or KTR9_4298 or KTR9_4357 | -
MNXR61372_i: 3-hydroxypimeloyl-[acp]-methyl-ester:NADP+ oxidoreductase | H(+) + NADPH + 3-Ketopimeloyl-[acp] methyl ester <=> NADP(+) + 3-Hydroxypimeloyl-[acp] methyl ester | intracellular | 1.1.1.100 | KTR9_1440 or KTR9_1461 or KTR9_1548 or KTR9_1760 or KTR9_3194 or KTR9_3884 or KTR9_3923 or KTR9_3998 or KTR9_4298 or KTR9_4357 | -